EMBL GEMs Spirulina subsalsa PCC 9445: Pyruvate metabolism
Organism: Spirulina subsalsa PCC 9445
10 reactions and 5 genes.
The model file names no subsystems; reactions are grouped by the subsystem or pathway that their identifiers have in BiGG, VMH, KEGG or MetaCyc, so a group may be only a fragment of its pathway.

reaction | equation | compartment | EC | gene rule | PMID
Aldose reductase (acetol) | Acetol + H+ + NADPH -> (S)-Propane-1,2-diol + NADP+ | cytosol | - | - | -
LO | L-Lactate + O2 -> Acetate + CO2 + H2O | cytosol | 1.13.12.4 | - | -
Acetate kinase | Acetate + ATP <-> Acetyl phosphate + ADP | cytosol | 2.7.2.15 | WP_017303688.1 | -
Phosphotransacetylase | Acetyl-CoA + Phosphate <-> Acetyl phosphate + CoA | cytosol | 2.3.1.8 | WP_017304736.1 | -
Acetyl-CoA synthetase | Acetate + ATP + CoA -> Acetyl-CoA + AMP + Diphosphate | cytosol | 6.2.1.1 | WP_017306122.1 | -
Acetaldehyde dehydrogenase (acetylating) | Acetaldehyde + CoA + NAD+ <-> Acetyl-CoA + H+ + NADH | cytosol | 1.2.1.10 | WP_017304998.1 | -
Acetaldehyde dehydrogenase | Acetyl-CoA + 2 H+ + 2 NADH -> CoA + Ethanol + 2 NAD+ | cytosol | - | WP_017304998.1 | -
Alcohol dehydrogenase (ethanol) | Ethanol + NAD+ <-> Acetaldehyde + H+ + NADH | cytosol | 1.1.1.71 | WP_017304998.1 | -
Alcohol dehydrogenase  reverse rxn  acetaldehyde   ethanol | Acetaldehyde + H+ + NADH -> Ethanol + NAD+ | cytosol | 1.1.1.71 | WP_017304998.1 | -
Pyruvate decarboxylase | H+ + Pyruvate -> Acetaldehyde + CO2 | cytosol | 4.1.1.1 | WP_017303680.1 | -

Genes: WP_017304998.1, WP_017303688.1, WP_017306122.1, WP_017304736.1, WP_017303680.1